Protoheme biosynthesis in Rubripirellula amarantea

Class: Porphyrin-containing compound metabolism. Proteins placed by automatic annotation (unreviewed entries).

Member: coproporphyrinogen III oxidase (coproporphyrin-forming) (EC 1.3.3.15). Genes: hemY (Pla22_45230, A0A5C5WEW7)
  coproporphyrinogen III + 3 O2 = coproporphyrin III + 3 H2O2 [RHEA:43436]
Member: coproporphyrin ferrochelatase (EC 4.99.1.9). Genes: hemH (Pla22_51470, A0A5C5WB57)
  Fe-coproporphyrin III + 2 H(+) = coproporphyrin III + Fe(2+) [RHEA:49572]
